A KEGG organism pathway
Organism: Vibrio alginolyticus (Prokaryotes > Bacteria > other Gammaproteobacteria > Vibrio)
The steps and any description are KEGG's general ones. This genome's genes are matched to them by orthology.

## Interactions and regulation (reference wiring, genes placed by orthology)
- N646_2940 [ptsI] activates N646_2941 [ptsH] by phosphorylation.
- N646_2941 [ptsH] activates the complex of N646_2939 [crr] + N646_1122 [ptsG], N646_2983 [nagE], N646_2939 [crr], N646_3833 [scrA], the complex of N646_2864 [treB] + N646_2939 [crr], the complex of N646_3456 [murP] + N646_2939 [crr], the complex of N646_1729 [celB] + N646_1730 [celA] + N646_1728 [celC] and N646_2555 [mtlA] by phosphorylation.
- The complex of N646_2939 [crr] + N646_1122 [ptsG] is linked to D-Glucose 6-phosphate (relation type not given).
- N646_2983 [nagE] is linked to N-Acetyl-D-glucosamine 6-phosphate (relation type not given).
- N646_2939 [crr] is linked to Maltose 6'-phosphate/D-Glucose 6-phosphate (relation type not given).
- N646_3833 [scrA] is linked to Sucrose 6-phosphate (relation type not given).
- N646_2939 [crr] is linked to Arbutin 6-phosphate/Salicin 6-phosphate/6-Phospho-beta-D-glucosyl-(1,4)-D-glucose (relation type not given).
- The complex of N646_3456 [murP] + N646_2939 [crr] is linked to N-Acetylmuramic acid 6-phosphate (relation type not given).
- The complex of N646_2864 [treB] + N646_2939 [crr] is linked to alpha,alpha'-Trehalose 6-phosphate (relation type not given).
- N646_2555 [mtlA] is linked to D-Mannitol 1-phosphate (relation type not given).
- The complex of N646_1729 [celB] + N646_1730 [celA] + N646_1728 [celC] is linked to N,N'-Diacetylchitobiose 6'-phosphate/6-Phospho-beta-D-glucosyl-(1,4)-D-glucose (relation type not given).
- N646_2940 [ptsI] activates N646_4212 [fruB]/N646_2551 [fruB]/N646_2941 [ptsH] by phosphorylation.
- N646_4212 [fruB]/N646_2551 [fruB]/N646_2941 [ptsH] activates N646_4210 [fruA] by phosphorylation.
- D-Glucose is linked to the complex of N646_2939 [crr] + N646_1122 [ptsG] (relation type not given).
- N646_4211 [fruK] is linked to beta-D-Fructose 1,6-bisphosphate (relation type not given).
- N-Acetyl-D-glucosamine is linked to N646_2983 [nagE] (relation type not given).
- Maltose/D-Glucose is linked to N646_2939 [crr] (relation type not given).
- N646_2674 [ptsP] activates N646_1766 [ptsO] by phosphorylation.
- N646_1766 [ptsO] activates N646_1764 [ptsN] by phosphorylation.
- Sucrose is linked to N646_3833 [scrA] (relation type not given).
- Arbutin/Salicin/Cellobiose is linked to N646_2939 [crr] (relation type not given).
- Nitrogen is linked to N646_1764 [ptsN] (relation type not given).
- alpha,alpha-Trehalose is linked to the complex of N646_2864 [treB] + N646_2939 [crr] (relation type not given).
- N-Acetylmuramate is linked to the complex of N646_3456 [murP] + N646_2939 [crr] (relation type not given).
- Mannitol is linked to N646_2555 [mtlA] (relation type not given).
- Cellobiose/Chitobiose is linked to the complex of N646_1729 [celB] + N646_1730 [celA] + N646_1728 [celC] (relation type not given).

## Genes
- N646_1122: PTS system, glucose-specific IIBC component [K02779; EC 2.7.1.199]
- N646_1728: PTS system, cellobiose-specific IIA component [K02759; EC 2.7.1.196, 2.7.1.205]
- N646_1729: PTS system, cellobiose-specific IIC component [K02761]
- N646_1730: PTS system, cellobiose-specific IIB component [K02760; EC 2.7.1.196, 2.7.1.205]
- N646_1764: nitrogen regulatory IIA protein PtsN [K02806; EC 2.7.1.-]
- N646_1766: phosphocarrier protein NPr [K08485]
- N646_2551: putative phosphoenolpyruvate-protein phosphotransferase [K23993; EC 2.7.3.9, 2.7.1.202]
- N646_2555: PTS system, mannitol-specific IIABC component [K02800; EC 2.7.1.197]
- N646_2674: phosphoenolpyruvate-protein phosphotransferase [K08484; EC 2.7.3.9]
- N646_2864: PTS system, trehalose-specific IIBC component [K02819; EC 2.7.1.201]
- N646_2939: PTS system glucose-specific transporter subunit [K02777; EC 2.7.1.-]
- N646_2940: phosphoenolpyruvate-protein phosphotransferase [K08483; EC 2.7.3.9]
- N646_2941: phosphocarrier protein HPr [K02784]
- N646_2983: hypothetical protein [K02804; EC 2.7.1.193]
- N646_3456: PTS system N-acetylmuramic acid transporter subunits EIIBC [K11192; EC 2.7.1.192]
- N646_3833: hypothetical protein [K02810; EC 2.7.1.211]
- N646_4018: PTS arbutin-like enzyme IIBC component [K02750; EC 2.7.1.208, 2.7.1.-]
- N646_4210: PTS system, fructose-specific IIBC component [K02770; EC 2.7.1.202]
- N646_4211: 1-phosphofructokinase [K00882; EC 2.7.1.56]
- N646_4212: PTS system, fructose-specific IIA\/FPR component [K11183; EC 2.7.1.202]

## Compounds on the reference map, across all species
Pyruvate; D-Glucose; Ascorbate; Phosphoenolpyruvate; Sucrose; D-Glucose 6-phosphate; D-Fructose; D-Galactose; N-Acetyl-D-glucosamine; D-Mannose; Cellobiose; Maltose; Lactose; D-Mannose 6-phosphate; D-Glucosamine; D-Glucosamine 6-phosphate; D-Fructose 1,6-bisphosphate; N-Acetyl-D-glucosamine 6-phosphate; Mannitol; D-Mannitol 1-phosphate; alpha,alpha'-Trehalose 6-phosphate; Nitrogen; D-Sorbitol; alpha,alpha-Trehalose; D-Fructose 1-phosphate; Sorbitol 6-phosphate; D-Galactose 6-phosphate; N-Acetyl-D-galactosamine; Salicin; Sorbose; Chitobiose; Galactitol; D-Glucoside; D-Galactosamine; N-Acetylmuramate; Sorbose 1-phosphate; Maltose 6'-phosphate; 2-Amino-2-deoxy-D-gluconate; 6-Phospho-beta-D-glucosyl-(1,4)-D-glucose; Lactose 6'-phosphate; Arbutin; Arbutin 6-phosphate; Salicin 6-phosphate; Galactitol 1-phosphate; N-Acetyl-D-galactosamine 6-phosphate; D-Galactosamine 6-phosphate; 2-O-(alpha-D-Mannosyl)-D-glycerate; L-Ascorbate 6-phosphate; Fructoselysine; Fructoselysine 6-phosphate; Sucrose 6-phosphate; N-Acetylmuramic acid 6-phosphate; 2-O-(6-Phospho-alpha-mannosyl)-D-glycerate; D-Glucosaminate-6-phosphate; Glucoselysine; Glucoselysine-6-phosphate; N,N'-Diacetylchitobiose 6'-phosphate

This pathway is Phosphotransferase system (PTS) - Vibrio alginolyticus.
KEGG pathway vag02060
Class: Environmental Information Processing > Membrane transport

The phosphoenolpyruvate (PEP)-dependent phosphotransferase system (PTS) is a major mechanism used by bacteria for uptake of carbohydrates, particularly hexoses, hexitols, and disaccharides, where the source of energy is from PEP. The PTS consists of two general components, enzyme I (EI) and histidine phosphocarrier protein (HPr), and of membrane-bound sugar specific permeases (enzymes II). Each enzyme II (EII) complex consists of one or two hydrophobic integral membrane domains (domains C and D) and two hydrophilic domains (domains A and B). EII complexes may exist as distinct proteins or as a single multidomain protein. The PTS catalyzes the uptake of carbohydrates and their conversion into their respective phosphoesters during transport. There are four successive phosphoryl transfers in the PTS. Initial autophosphorylation of EI, using PEP as a substrate, is followed by transfer of the phosphoryl group from EI to HPr. EIIA catalyzes the self-phosphoryl transfer from HPr after which the phosphoryl group is transferred to histidine or cysteine residues of EIIB. The sugar is transported through the membrane-bound EIIC and is phosphorylated by the appropriate sugar-specific EIIB.

## Related pathways
- Fructose and mannose metabolism
